Organism: Brassica rapa
Source: MapMan bin assignment (PLAZA 5.0)

Genes assigned to this bin (20):
BraA01t00527Z, BraA01t04330Z, BraA02t09213Z, BraA03t09399Z, BraA03t10131Z, BraA03t15199Z, BraA05t19733Z, BraA06t24840Z, BraA06t25975Z, BraA06t27224Z, BraA07t29255Z, BraA07t30459Z, BraA07t31782Z, BraA08t33744Z, BraA08t35516Z, BraA09t37945Z, BraA09t42041Z, BraA10t42753Z, BraA10t42754Z, BraA10t44294Z

MapMan bin: Vesicle trafficking > endocytic trafficking > ubiquitylated cargo adaptation > ubiquitin adaptor protein (TOL)
Identifier: 22.4.3.1
Parent bin: Vesicle trafficking > endocytic trafficking > ubiquitylated cargo adaptation
